Reactions with no subsystem in Nocardia seriolae EM150506
Subsystem of EMBL GEMs Nocardia seriolae EM150506, a genome-scale metabolic model of Nocardia seriolae EM150506. It holds 20 reactions and 15 genes.

reaction | equation | compartment | EC | gene rule | PMID
CMLDC: 4 carboxymuconolactone decarboxylase | 4-Carboxymuconolactone => CO2 + H+ + 5-Oxo-4,5-dihydrofuran-2-acetate | cytosol | 4.1.1.44 | ABD336_RS12665 | -
CYSLY3: Cysteine lyase (nadph) | L-Cysteine + H+ + NADPH => L-Alanine + Hydrogen sulfide + NADP+ | cytosol | - | WP_071343585.1 | -
Growth: Biomass reaction | 0.000215957 10-Formyltetrahydrofolate + 0.497466 L-Alanine + 0.000215957 S-Adenosyl-L-methionine + 0.286451 L-Arginine + 0.233442 L-Asparagine + 0.233442 L-Aspartate + 52.4155 ATP + 0.00504062 Calcium + 0.00504062 Chloride + 0.000557809 CoA + 9.68419e-05 Co2+ + 0.129292 CTP + 0.000686609 Cu2+ + 0.0886878 L-Cysteine + 0.0253397 DATP + 0.0261638 DCTP + 0.0261638 DGTP + 0.0253397 DTTP + 0.000215957 FAD + 0.00650293 Fe2+ + 0.00756142 Fe3+ + 0.254849 L-Glutamine + 0.254849 L-Glutamate + 0.59329 Glycine + 0.208303 GTP + 47.0666 H2O + 0.0917461 L-Histidine + 0.281354 L-Isoleucine + 0.189029 Potassium + 0.436303 L-Leucine + 0.332324 L-Lysine + 0.148832 L-Methionine + 0.00840103 Magnesium + 0.000215957 5,10-Methylenetetrahydrofolate + 0.000669178 Mn2+ + 9.68419e-05 Menaquinol 8 + 0.00177318 NAD+ + 0.000432883 NADP+ + 0.179414 L-Phenylalanine + 0.214074 L-Proline + 0.000215957 Pyridoxal 5'-phosphate + 0.000215957 Riboflavin + 0.208977 L-Serine + 0.004201 Sulfate + 0.000215957 5,6,7,8-Tetrahydrofolate + 0.000215957 Thiamine diphosphate + 0.245675 L-Threonine + 0.0550478 L-Tryptophan + 0.133541 L-Tyrosine + 0.0968419 Undecaprenyl-diphospho-N-acetylmuramoyl-(N-acetylglucosamine)-L-ala-D-glu-meso-2,6-diaminopimeloyl-D-ala-D-ala + 0.139553 UTP + 0.409798 L-Valine + 0.000330231 Zinc => 52.2462 ADP + 52.2462 H+ + 52.242 Phosphate + 0.749462 Diphosphate | cytosol | - | - | -
CYSS2 | O-Acetyl-L-serine + Thiosulfate => Acetate + S-Sulfo-L-cysteine | cytosol | 2.5.1.47 | ABD336_RS28565 | -
ECOAH5_2: 3 hydroxyacyl CoA dehydratase  3 hydroxydodecanoyl CoA | (S)-3-Hydroxydodecanoyl-CoA <=> H2O + Trans Dodec 2 enoyl CoA | cytosol | - | ABD336_RS21080 or WP_071343359.1 | -
FLDO: NAD(P)H-flavin oxidoreductase | Reduced FMN + NADP+ => FMN + H+ + NADPH | cytosol | 1.5.1.39 | ABD336_RS20115 | -
KARA1i: Acetohydroxy acid isomeroreductase | (S)-2-Acetolactate + H+ + NADPH => (R)-2,3-Dihydroxy-3-methylbutanoate + NADP+ | cytosol | 1.1.1.86 | WP_033090089.1 | -
KAT2: 3-ketoacyl-CoA thiolase | 3-Oxohexanoyl-CoA + CoA => Acetyl-CoA + Butanoyl-CoA | cytosol | 2.3.1.9 | ABD336_RS04615 or ABD336_RS28365 or WP_071343379.1 | -
HMGCOASi: Hydroxymethylglutaryl CoA synthase (ir) | Acetoacetyl-CoA + Acetyl-CoA + H2O => CoA + H+ + Hydroxymethylglutaryl CoA | cytosol | 2.3.3.10 | ABD336_RS31300 | -
HMGCOARi: Hydroxymethylglutaryl CoA reductase (ir) | 2 H+ + 2 NADPH + Hydroxymethylglutaryl CoA => CoA + 2 NADP+ + R Mevalonate | cytosol | 1.1.1.34 | - | -
KAT3: 3-ketoacyl-CoA thiolase | 3-Oxooctanoyl-CoA + CoA => Acetyl-CoA + Hexanoyl-CoA (n-C6:0CoA) | cytosol | 2.3.1.9 | ABD336_RS04615 or ABD336_RS28365 or WP_071343379.1 | -
KAT4: 3-ketoacyl-CoA thiolase | 3-Oxodecanoyl-CoA + CoA => Acetyl-CoA + Octanoyl-CoA (n-C8:0CoA) | cytosol | 2.3.1.9 | ABD336_RS04615 or ABD336_RS28365 or WP_071343379.1 | -
KAT5: 3-ketoacyl-CoA thiolase | 3-Oxododecanoyl-CoA + CoA => Acetyl-CoA + Decanoyl-CoA (n-C10:0CoA) | cytosol | 2.3.1.9 | ABD336_RS04615 or ABD336_RS28365 or WP_071343379.1 | -
KAT6: 3-ketoacyl-CoA thiolase | 3-Oxotetradecanoyl-CoA + CoA => Acetyl-CoA + Dodecanoyl-CoA (n-C12:0CoA) | cytosol | 2.3.1.9 | ABD336_RS04615 or ABD336_RS28365 or WP_071343379.1 | -
KAT7: 3-ketoacyl-CoA thiolase | 3-Oxohexadecanoyl-CoA + CoA => Acetyl-CoA + Tetradecanoyl-CoA (n-C14:0CoA) | cytosol | 2.3.1.9 | ABD336_RS04615 or ABD336_RS28365 or WP_071343379.1 | -
NCTPPRT: Nicotinate phosphoribosyltransferase | Nicotinate D-ribonucleotide + Diphosphate <=> H+ + Nicotinate + 5-Phospho-alpha-D-ribose 1-diphosphate | cytosol | - | WP_071344580.1 | -
PGM_1: Phosphoglycerate mutase | 3-Phospho-D-glycerate <=> D-Glycerate 2-phosphate | cytosol | 5.4.2.12 | ABD336_RS02270 | -
PPGKr | D-Glucose 6-phosphate + H2O => D-Glucose + Phosphate | cytosol | 3.1.3.9 | ppgK | -
CYSTL_1: Cystathionine b lyase | H2O + L Cystathionine => L-Homocysteine + Ammonium + Pyruvate | cytosol | - | - | -
CYSTS_2: Cystathionine b synthase | L-Homocysteine + L-Serine => H2O + L Cystathionine | cytosol | - | WP_063865020.1 | -